Organism: Caballeronia insecticola. Proteins placed by automatic annotation (unreviewed entries).

Sub-pathway: (R)-lactate from methylglyoxal
Step 2 of 2: hydroxyacylglutathione hydrolase (EC 3.1.2.6). Genes: gloB (BRPE64_ACDS19410, R4WRY4)
  an S-(2-hydroxyacyl)glutathione + H2O = a 2-hydroxy carboxylate + glutathione + H(+) [RHEA:21864]

Pathway: methylglyoxal degradation (secondary metabolite metabolism) in Caballeronia insecticola.
